Protein lipoylation via endogenous pathway in Pseudoalteromonas luteoviolacea DSM 6061

Class: Protein modification. Proteins placed by automatic annotation (unreviewed entries).

Sub-pathway: protein N(6)-(lipoyl)lysine from octanoyl-[acyl-carrier-protein]
Step 1 of 2: lipoyl(octanoyl) transferase (EC 2.3.1.181). Genes: lipB (N475_09920, A0A162A2D5)
  octanoyl-[ACP] + L-lysyl-[protein] = N(6)-octanoyl-L-lysyl-[protein] + holo-[ACP] + H(+) [RHEA:17665]
Step 2 of 2: lipoyl synthase (EC 2.8.1.8). Genes: lipA (N475_09925, A0A166YHL0)
  [[Fe-S] cluster scaffold protein carrying a second [4Fe-4S](2+) cluster] + N(6)-octanoyl-L-lysyl-[protein] + 2 oxidized [2Fe-2S]-[ferredoxin] + 2 S-adenosyl-L-methionine + 4 H(+) = [[Fe-S] cluster scaffold protein] + N(6)-[(R)-dihydrolipoyl]-L-lysyl-[protein] + 4 Fe(3+) + 2 hydrogen sulfide + 2 5'-deoxyadenosine + 2 L-methionine + 2 reduced [2Fe-2S]-[ferredoxin] [RHEA:16585]
